IMP biosynthesis via de novo pathway in Bradyrhizobium australiense

Class: Purine metabolism. Proteins placed by automatic annotation (unreviewed entries).

Sub-pathway: IMP from 5-formamido-1-(5-phospho-D-ribosyl)imidazole-4-carboxamide
Step 1 of 1: IMP cyclohydrolase (EC 3.5.4.10); phosphoribosylaminoimidazolecarboxamide formyltransferase (EC 2.1.2.3). Genes: purH (HCN58_07415, A0A7Y4GP75)
  IMP + H2O = 5-formamido-1-(5-phospho-D-ribosyl)imidazole-4-carboxamide [RHEA:18445]
  (6R)-10-formyltetrahydrofolate + 5-amino-1-(5-phospho-beta-D-ribosyl)imidazole-4-carboxamide = 5-formamido-1-(5-phospho-D-ribosyl)imidazole-4-carboxamide + (6S)-5,6,7,8-tetrahydrofolate [RHEA:22192]

Sub-pathway: N(1)-(5-phospho-D-ribosyl)glycinamide from 5-phospho-alpha-D-ribose 1-diphosphate
Step 1 of 2: amidophosphoribosyltransferase (EC 2.4.2.14). Genes: purF (HCN58_14225, A0A7Y4GRP9)
  5-phospho-beta-D-ribosylamine + L-glutamate + diphosphate = 5-phospho-alpha-D-ribose 1-diphosphate + L-glutamine + H2O [RHEA:14905]
Step 2 of 2: phosphoribosylamine--glycine ligase (EC 6.3.4.13). Genes: purD (HCN58_22840, A0A7Y4LY57)
  5-phospho-beta-D-ribosylamine + glycine + ATP = N(1)-(5-phospho-beta-D-ribosyl)glycinamide + ADP + phosphate + H(+) [RHEA:17453]

Sub-pathway: N(2)-formyl-N(1)-(5-phospho-D-ribosyl)glycinamide from N(1)-(5-phospho-D-ribosyl)glycinamide (10-formyl THF route)
Step 1 of 1: phosphoribosylglycinamide formyltransferase 1 (EC 2.1.2.2). Genes: purN (HCN58_13800, A0A7Y4GRI7)
  N(1)-(5-phospho-beta-D-ribosyl)glycinamide + (6R)-10-formyltetrahydrofolate = N(2)-formyl-N(1)-(5-phospho-beta-D-ribosyl)glycinamide + (6S)-5,6,7,8-tetrahydrofolate + H(+) [RHEA:15053]

Sub-pathway: 5-amino-1-(5-phospho-D-ribosyl)imidazole from N(2)-formyl-N(1)-(5-phospho-D-ribosyl)glycinamide
Step 1 of 2: phosphoribosylformylglycinamidine synthase (EC 6.3.5.3). Genes: purS (HCN58_05180, A0A7Y4GNF8), purL (HCN58_05135, A0A7Y4LUE2)
  N(2)-formyl-N(1)-(5-phospho-beta-D-ribosyl)glycinamide + L-glutamine + ATP + H2O = 2-formamido-N(1)-(5-O-phospho-beta-D-ribosyl)acetamidine + L-glutamate + ADP + phosphate + H(+) [RHEA:17129]
Step 1 of 2: phosphoribosylformylglycinamidine synthase (EC 6.3.5.3); glutaminase (EC 3.5.1.2). Genes: purQ (HCN58_05165, A0A7Y4GNN5)
  N(2)-formyl-N(1)-(5-phospho-beta-D-ribosyl)glycinamide + L-glutamine + ATP + H2O = 2-formamido-N(1)-(5-O-phospho-beta-D-ribosyl)acetamidine + L-glutamate + ADP + phosphate + H(+) [RHEA:17129]
  L-glutamine + H2O = L-glutamate + NH4(+) [RHEA:15889]
Step 2 of 2: phosphoribosylformylglycinamidine cyclo-ligase (EC 6.3.3.1). Genes: purM (HCN58_13805, A0A7Y4GRJ5)
  2-formamido-N(1)-(5-O-phospho-beta-D-ribosyl)acetamidine + ATP = 5-amino-1-(5-phospho-beta-D-ribosyl)imidazole + ADP + phosphate + H(+) [RHEA:23032]

Sub-pathway: 5-amino-1-(5-phospho-D-ribosyl)imidazole-4-carboxylate from 5-amino-1-(5-phospho-D-ribosyl)imidazole (N5-CAIR route)
Step 1 of 2: 5-(carboxyamino)imidazole ribonucleotide synthase (EC 6.3.4.18). Genes: purK (HCN58_32810, A0A7Y4GYV0)
  5-amino-1-(5-phospho-beta-D-ribosyl)imidazole + hydrogencarbonate + ATP = 5-carboxyamino-1-(5-phospho-D-ribosyl)imidazole + ADP + phosphate + 2 H(+) [RHEA:19317]
Step 2 of 2: 5-(carboxyamino)imidazole ribonucleotide mutase (EC 5.4.99.18). Genes: purE (HCN58_32815, A0A7Y4GYC8)
  5-carboxyamino-1-(5-phospho-D-ribosyl)imidazole + H(+) = 5-amino-1-(5-phospho-D-ribosyl)imidazole-4-carboxylate [RHEA:13193]

Sub-pathway: 5-amino-1-(5-phospho-D-ribosyl)imidazole-4-carboxamide from 5-amino-1-(5-phospho-D-ribosyl)imidazole-4-carboxylate
Step 1 of 2: phosphoribosylaminoimidazolesuccinocarboxamide synthase (EC 6.3.2.6). Genes: purC (HCN58_05185, A0A7Y4GNF2), purC (HCN58_08515, A0A7Y4LVG9)
  5-amino-1-(5-phospho-D-ribosyl)imidazole-4-carboxylate + L-aspartate + ATP = (2S)-2-[5-amino-1-(5-phospho-beta-D-ribosyl)imidazole-4-carboxamido]succinate + ADP + phosphate + 2 H(+) [RHEA:22628]
Step 2 of 2: adenylosuccinate lyase (EC 4.3.2.2). Genes: HCN58_05010 (A0A7Y4GNS5)
  (2S)-2-[5-amino-1-(5-phospho-beta-D-ribosyl)imidazole-4-carboxamido]succinate = 5-amino-1-(5-phospho-beta-D-ribosyl)imidazole-4-carboxamide + fumarate [RHEA:23920]
  N(6)-(1,2-dicarboxyethyl)-AMP = fumarate + AMP [RHEA:16853]

Sub-pathway: formate from 10-formyl-5,6,7,8-tetrahydrofolate
Step 1 of 1: formyltetrahydrofolate deformylase (EC 3.5.1.10). Genes: purU (HCN58_28745, A0A7Y4GX11)
  (6R)-10-formyltetrahydrofolate + H2O = (6S)-5,6,7,8-tetrahydrofolate + formate + H(+) [RHEA:19833]
